AMP biosynthesis via salvage pathway in beta proteobacterium KB13

Class: Purine metabolism. Proteins placed by automatic annotation (unreviewed entries).

Sub-pathway: AMP from ADP
Step 1 of 1: adenylate kinase (EC 2.7.4.3). Genes: adk (KB13_646, B6BUU6)
  AMP + ATP = 2 ADP [RHEA:12973]
